Lipoprotein biosynthesis (N-acyl transfer) in Paludibaculum fermentans

Class: Protein modification. Proteins placed by automatic annotation (unreviewed entries).

Member: apolipoprotein N-acyltransferase (EC 2.3.1.269). Genes: lnt (IRI77_04680, A0A7S7SM88)
  N-terminal S-1,2-diacyl-sn-glyceryl-L-cysteinyl-[lipoprotein] + a glycerophospholipid = N-acyl-S-1,2-diacyl-sn-glyceryl-L-cysteinyl-[lipoprotein] + a 2-acyl-sn-glycero-3-phospholipid + H(+) [RHEA:48228]
